One subsystem of Aeromonas_bestiarum_S19_bc19_testmultiplegenomes (TheMEMOLab/SalmonMicrobialGenomeAtlas_SMGA), a genome-scale metabolic model of Aeromonas bestiarum: 11 reactions and 21 genes.

- L-alanine + H2O + NAD+ <=> H+ + NADH + Ammonium + Pyruvate in the cytosol. Alanine dehydrogenase (EC 1.4.1.1), encoded by Aeromonas_bestiarum_S19_bc19__testmultiplegenomes.RAST.CDS.4345 or Aeromonas_bestiarum_S19_bc19__testmultiplegenomes.RAST.CDS.1900.
- 2-methyl-3-oxopropanoate + L-alanine <=> (S)-3-aminoisobutyric acid + Pyruvate in the cytosol. ala-L[c]:3-oxopropanoate aminotransferase, encoded by Aeromonas_bestiarum_S19_bc19__testmultiplegenomes.RAST.CDS.1554 or Aeromonas_bestiarum_S19_bc19__testmultiplegenomes.RAST.CDS.1555 or Aeromonas_bestiarum_S19_bc19__testmultiplegenomes.RAST.CDS.1897.
- L-alanine <=> D-alanine in the cytosol. Alanine Racemase (EC 5.1.1.1), encoded by Aeromonas_bestiarum_S19_bc19__testmultiplegenomes.RAST.CDS.3877 or Aeromonas_bestiarum_S19_bc19__testmultiplegenomes.RAST.CDS.2745.
- 2 D-alanine + ATP => ADP + D-Alanyl-D-alanine + H+ + phosphate in the cytosol. D-alanine--D-alanine ligase (EC 6.3.2.4), encoded by Aeromonas_bestiarum_S19_bc19__testmultiplegenomes.RAST.CDS.4148.
- N(omega)-(L-Arginino)succinate <=> L-arginine + Fumarate in the cytosol. Argininosuccinate Lyase (EC 4.3.2.1), encoded by Aeromonas_bestiarum_S19_bc19__testmultiplegenomes.RAST.CDS.1132.
- L-aspartate + ATP + L-citrulline => AMP + N(omega)-(L-Arginino)succinate + H+ + Diphosphate in the cytosol. Argininosuccinate Synthase (EC 6.3.4.5), encoded by Aeromonas_bestiarum_S19_bc19__testmultiplegenomes.RAST.CDS.1133.
- L-aspartate + ATP + L-glutamine + H2O => AMP + L-asparagine + L-glutamate + H+ + Diphosphate in the cytosol. Asparagine Synthase (Glutamine-Hydrolysing) (EC 6.3.5.4), encoded by Aeromonas_bestiarum_S19_bc19__testmultiplegenomes.RAST.CDS.3656 or Aeromonas_bestiarum_S19_bc19__testmultiplegenomes.RAST.CDS.3657.
- L-asparagine + H2O => L-aspartate + Ammonium in the cytosol. L-Asparagine Amidohydrolase / Cyanoamino Acid Metabolism / Nitrogen Metabolism Ec:3.5.1.1 Ec:3.5.1.38, encoded by Aeromonas_bestiarum_S19_bc19__testmultiplegenomes.RAST.CDS.2689 or Aeromonas_bestiarum_S19_bc19__testmultiplegenomes.RAST.CDS.2231.
- L-aspartate + ATP + Ammonium => AMP + L-asparagine + H+ + Diphosphate in the cytosol. asparagine synthetase (EC 6.3.1.1, 6.3.5.4), encoded by Aeromonas_bestiarum_S19_bc19__testmultiplegenomes.RAST.CDS.1475.
- L-aspartate => Fumarate + Ammonium in the cytosol. L-aspartase (EC 4.3.1.1), encoded by Aeromonas_bestiarum_S19_bc19__testmultiplegenomes.RAST.CDS.858.
- 2-Oxoglutarate + L-aspartate <=> L-glutamate + Oxaloacetate in the cytosol. Aspartate Transaminase (EC 2.6.1.1), encoded by Aeromonas_bestiarum_S19_bc19__testmultiplegenomes.RAST.CDS.2582 or Aeromonas_bestiarum_S19_bc19__testmultiplegenomes.RAST.CDS.1103 or (Aeromonas_bestiarum_S19_bc19__testmultiplegenomes.RAST.CDS.2289 or Aeromonas_bestiarum_S19_bc19__testmultiplegenomes.RAST.CDS.2471 or Aeromonas_bestiarum_S19_bc19__testmultiplegenomes.RAST.CDS.3453).

Genes: Aeromonas_bestiarum_S19_bc19__testmultiplegenomes.RAST.CDS.4148, Aeromonas_bestiarum_S19_bc19__testmultiplegenomes.RAST.CDS.4345, Aeromonas_bestiarum_S19_bc19__testmultiplegenomes.RAST.CDS.1900, Aeromonas_bestiarum_S19_bc19__testmultiplegenomes.RAST.CDS.3877, Aeromonas_bestiarum_S19_bc19__testmultiplegenomes.RAST.CDS.2745, Aeromonas_bestiarum_S19_bc19__testmultiplegenomes.RAST.CDS.1132, Aeromonas_bestiarum_S19_bc19__testmultiplegenomes.RAST.CDS.1133, Aeromonas_bestiarum_S19_bc19__testmultiplegenomes.RAST.CDS.3656, Aeromonas_bestiarum_S19_bc19__testmultiplegenomes.RAST.CDS.3657, Aeromonas_bestiarum_S19_bc19__testmultiplegenomes.RAST.CDS.1475, Aeromonas_bestiarum_S19_bc19__testmultiplegenomes.RAST.CDS.858, Aeromonas_bestiarum_S19_bc19__testmultiplegenomes.RAST.CDS.2582, Aeromonas_bestiarum_S19_bc19__testmultiplegenomes.RAST.CDS.1103, Aeromonas_bestiarum_S19_bc19__testmultiplegenomes.RAST.CDS.2289, Aeromonas_bestiarum_S19_bc19__testmultiplegenomes.RAST.CDS.2471, Aeromonas_bestiarum_S19_bc19__testmultiplegenomes.RAST.CDS.3453, Aeromonas_bestiarum_S19_bc19__testmultiplegenomes.RAST.CDS.1554, Aeromonas_bestiarum_S19_bc19__testmultiplegenomes.RAST.CDS.1555, Aeromonas_bestiarum_S19_bc19__testmultiplegenomes.RAST.CDS.1897, Aeromonas_bestiarum_S19_bc19__testmultiplegenomes.RAST.CDS.2689, Aeromonas_bestiarum_S19_bc19__testmultiplegenomes.RAST.CDS.2231

Subsystem: Alanine and aspartate metabolism